One subsystem of EMBL GEMs Loktanella fryxellensis DSM 16213, a genome-scale metabolic model of Loktanella fryxellensis DSM 16213: 105 reactions and 45 genes.
The model file names no subsystems; reactions are grouped by the subsystem or pathway that their identifiers have in BiGG, VMH, KEGG or MetaCyc, so a group may be only a fragment of its pathway.

reaction | equation | compartment | EC | gene rule | PMID
3-oxoacyl-[acyl-carrier-protein] reductase (n-C4:0) | Acetoacetyl-ACP + H+ + NADPH <-> (3R)-3-Hydroxyacyl-[acyl-carrier protein] + NADP+ | cytosol | 1.1.1.100 | WP_089898281.1 or WP_089902331.1 or WP_089905951.1 | -
3-hydroxyacyl-[acyl-carrier-protein] dehydratase (n-C4:0) | (3R)-3-Hydroxyacyl-[acyl-carrier protein] -> But-2-enoyl-[acyl-carrier protein] + H2O | cytosol | 4.2.1.58 | WP_089898868.1 or WP_089905119.1 | -
Enoyl-[acyl-carrier-protein] reductase (NADH) (n-C4:0) | But-2-enoyl-[acyl-carrier protein] + H+ + NADH -> Butyryl-ACP (n-C4:0ACP) + NAD+ | cytosol | 2.3.1.- | WP_089897765.1 | -
3-oxoacyl-[acyl-carrier-protein] synthase (n-C6:0) | Butyryl-ACP (n-C4:0ACP) + H+ + Malonyl-[acyl-carrier protein] -> 3-Oxohexanoyl-[acyl-carrier protein] + Acyl carrier protein + CO2 | cytosol | 2.3.1.86 | WP_089897509.1 or WP_089897626.1 or WP_089898865.1 or WP_089899781.1 | -
3-oxoacyl-[acyl-carrier-protein] reductase (n-C6:0) | 3-Oxohexanoyl-[acyl-carrier protein] + H+ + NADPH <-> (R)-3-Hydroxyhexanoyl-[acyl-carrier protein] + NADP+ | cytosol | 2.3.1.86 | WP_089898281.1 or WP_089902331.1 or WP_089905951.1 | -
3-hydroxyacyl-[acyl-carrier-protein] dehydratase (n-C6:0) | (R)-3-Hydroxyhexanoyl-[acyl-carrier protein] -> H2O + Trans-Hex-2-enoyl-[acyl-carrier protein] | cytosol | 4.2.1.59 | WP_089898868.1 or WP_089905119.1 | -
Enoyl-[acyl-carrier-protein] reductase (NADH) (n-C6:0) | H+ + NADH + Trans-Hex-2-enoyl-[acyl-carrier protein] -> Hexanoyl-ACP (n-C6:0ACP) + NAD+ | cytosol | 2.3.1.- | WP_089897765.1 | -
3-oxoacyl-[acyl-carrier-protein] synthase (n-C8:0) | H+ + Hexanoyl-ACP (n-C6:0ACP) + Malonyl-[acyl-carrier protein] -> 3-Oxooctanoyl-[acyl-carrier protein] + Acyl carrier protein + CO2 | cytosol | 2.3.1.86 | WP_089897509.1 or WP_089897626.1 or WP_089898865.1 or WP_089899781.1 | -
3-oxoacyl-[acyl-carrier-protein] reductase (n-C8:0) | 3-Oxooctanoyl-[acyl-carrier protein] + H+ + NADPH <-> (R)-3-Hydroxyoctanoyl-[acyl-carrier protein] + NADP+ | cytosol | 2.3.1.86 | WP_089898281.1 or WP_089902331.1 or WP_089905951.1 | -
3-hydroxyacyl-[acyl-carrier-protein] dehydratase (n-C8:0) | (R)-3-Hydroxyoctanoyl-[acyl-carrier protein] -> H2O + Trans-Oct-2-enoyl-[acyl-carrier protein] | cytosol | 4.2.1.59 | WP_089898868.1 or WP_089905119.1 | -
Enoyl-[acyl-carrier-protein] reductase (NADH) (n-C8:0) | H+ + NADH + Trans-Oct-2-enoyl-[acyl-carrier protein] -> NAD+ + Octanoyl-ACP (n-C8:0ACP) | cytosol | 2.3.1.- | WP_089897765.1 | -
3-oxoacyl-[acyl-carrier-protein] synthase (n-C10:0) | H+ + Malonyl-[acyl-carrier protein] + Octanoyl-ACP (n-C8:0ACP) -> 3-Oxodecanoyl-[acyl-carrier protein] + Acyl carrier protein + CO2 | cytosol | 2.3.1.86 | WP_089897509.1 or WP_089897626.1 or WP_089898865.1 or WP_089899781.1 | -
3-oxoacyl-[acyl-carrier-protein] reductase (n-C10:0) | 3-Oxodecanoyl-[acyl-carrier protein] + H+ + NADPH <-> (R)-3-Hydroxydecanoyl-[acyl-carrier protein] + NADP+ | cytosol | 2.3.1.86 | WP_089898281.1 or WP_089902331.1 or WP_089905951.1 | -
3-hydroxyacyl-[acyl-carrier-protein] dehydratase (n-C10:0) | (R)-3-Hydroxydecanoyl-[acyl-carrier protein] -> H2O + Trans-Dec-2-enoyl-[acyl-carrier protein] | cytosol | 4.2.1.59 | WP_089898868.1 or WP_089905119.1 | -
Enoyl-[acyl-carrier-protein] reductase (NADH) (n-C10:0) | H+ + NADH + Trans-Dec-2-enoyl-[acyl-carrier protein] -> Decanoyl-ACP (n-C10:0ACP) + NAD+ | cytosol | 2.3.1.- | WP_089897765.1 | -
3-oxoacyl-[acyl-carrier-protein] synthase (n-C12:0) | Decanoyl-ACP (n-C10:0ACP) + H+ + Malonyl-[acyl-carrier protein] -> 3-Oxododecanoyl-[acyl-carrier protein] + Acyl carrier protein + CO2 | cytosol | 2.3.1.86 | WP_089897509.1 or WP_089897626.1 or WP_089898865.1 or WP_089899781.1 | -
3-oxoacyl-[acyl-carrier-protein] reductase (n-C12:0) | 3-Oxododecanoyl-[acyl-carrier protein] + H+ + NADPH <-> (R)-3-Hydroxydodecanoyl-[acyl-carrier protein] + NADP+ | cytosol | 2.3.1.86 | WP_089898281.1 or WP_089902331.1 or WP_089905951.1 | -
3-hydroxyacyl-[acyl-carrier-protein] dehydratase (n-C12:0) | (R)-3-Hydroxydodecanoyl-[acyl-carrier protein] -> H2O + Trans-Dodec-2-enoyl-[acyl-carrier protein] | cytosol | 4.2.1.59 | WP_089898868.1 or WP_089905119.1 | -
Enoyl-[acyl-carrier-protein] reductase (NADH) (n-C12:0) | H+ + NADH + Trans-Dodec-2-enoyl-[acyl-carrier protein] -> Dodecanoyl-ACP (n-C12:0ACP) + NAD+ | cytosol | 2.3.1.- | WP_089897765.1 | -
3-oxoacyl-[acyl-carrier-protein] synthase (n-C14:0) | Dodecanoyl-ACP (n-C12:0ACP) + H+ + Malonyl-[acyl-carrier protein] -> 3-Oxotetradecanoyl-[acyl-carrier protein] + Acyl carrier protein + CO2 | cytosol | 2.3.1.86 | WP_089897509.1 or WP_089897626.1 or WP_089898865.1 or WP_089899781.1 | -
3-oxoacyl-[acyl-carrier-protein] reductase (n-C14:0) | 3-Oxotetradecanoyl-[acyl-carrier protein] + H+ + NADPH <-> (R)-3-Hydroxytetradecanoyl-[acyl-carrier protein] + NADP+ | cytosol | 2.3.1.86 | WP_089898281.1 or WP_089902331.1 or WP_089905951.1 | -
3-hydroxyacyl-[acyl-carrier-protein] dehydratase (n-C14:0) | (R)-3-Hydroxytetradecanoyl-[acyl-carrier protein] -> H2O + Trans-Tetradec-2-enoyl-[acyl-carrier protein] | cytosol | 4.2.1.59 | WP_089898868.1 or WP_089905119.1 | -
Enoyl-[acyl-carrier-protein] reductase (NADH) (n-C14:0) | H+ + NADH + Trans-Tetradec-2-enoyl-[acyl-carrier protein] -> Myristoyl-ACP (n-C14:0ACP) + NAD+ | cytosol | 2.3.1.- | WP_089897765.1 | -
3-oxoacyl-[acyl-carrier-protein] synthase (n-C16:0) | H+ + Malonyl-[acyl-carrier protein] + Myristoyl-ACP (n-C14:0ACP) -> 3-Oxohexadecanoyl-[acyl-carrier protein] + Acyl carrier protein + CO2 | cytosol | 2.3.1.86 | WP_089897509.1 or WP_089897626.1 or WP_089898865.1 or WP_089899781.1 | -
3-oxoacyl-[acyl-carrier-protein] reductase (n-C16:0) | 3-Oxohexadecanoyl-[acyl-carrier protein] + H+ + NADPH <-> R-3-hydroxypalmitoyl-[acyl-carrier protein] + NADP+ | cytosol | 2.3.1.86 | WP_089898281.1 or WP_089902331.1 or WP_089905951.1 | -
3-hydroxyacyl-[acyl-carrier-protein] dehydratase (n-C16:0) | R-3-hydroxypalmitoyl-[acyl-carrier protein] -> H2O + Trans-Hexadec-2-enoyl-[acyl-carrier protein] | cytosol | 4.2.1.59 | WP_089898868.1 or WP_089905119.1 | -
Enoyl-[acyl-carrier-protein] reductase (NADH) (n-C16:0) | H+ + NADH + Trans-Hexadec-2-enoyl-[acyl-carrier protein] -> NAD+ + Palmitoyl-ACP (n-C16:0ACP) | cytosol | 1.3.1.9 | WP_089897765.1 | -
3-oxoacyl-[acyl-carrier-protein] synthase (n-C18:0) | H+ + Malonyl-[acyl-carrier protein] + Palmitoyl-ACP (n-C16:0ACP) -> 3-Oxooctadecanoyl-[acyl-carrier protein] + Acyl carrier protein + CO2 | cytosol | 2.3.1.41 | WP_089897509.1 or WP_089897626.1 or WP_089898865.1 or WP_089899781.1 | -
3-oxoacyl-[acyl-carrier-protein] reductase (n-C18:0) | 3-Oxooctadecanoyl-[acyl-carrier protein] + H+ + NADPH <-> (R)-3-Hydroxyoctadecanoyl-[acyl-carrier protein] + NADP+ | cytosol | 1.1.1.100 | WP_089898281.1 or WP_089902331.1 or WP_089905951.1 | -
3-hydroxyacyl-[acyl-carrier-protein] dehydratase (n-C18:0) | (R)-3-Hydroxyoctadecanoyl-[acyl-carrier protein] -> H2O + Trans-octadec-2-enoyl-[acyl-carrier protein] | cytosol | 4.2.1.61 | WP_089898868.1 or WP_089905119.1 | -
Enoyl-[acyl-carrier-protein] reductase (NADH) (n-C18:0) | H+ + NADH + Trans-octadec-2-enoyl-[acyl-carrier protein] -> NAD+ + Octadecanoyl-ACP (n-C18:0ACP) | cytosol | 1.3.1.9 | WP_089897765.1 | -
Enoyl-[acyl-carrier-protein] reductase (NADPH) (n-C18:0) | H+ + NADPH + Trans-octadec-2-enoyl-[acyl-carrier protein] -> NADP+ + Octadecanoyl-ACP (n-C18:0ACP) | cytosol | 1.3.1.10 | WP_089897765.1 or WP_089898862.1 | -
Acyl-[acyl-carrier-protein] synthetase  (n-C18:0) | Acyl carrier protein + ATP + Octadecanoate (n-C18:0) -> AMP + Octadecanoyl-ACP (n-C18:0ACP) + Diphosphate | cytosol | 6.2.1.20 | - | -
Enoyl-[acyl-carrier-protein] reductase (NADPH) (n-C16:0) | H+ + NADPH + Trans-Hexadec-2-enoyl-[acyl-carrier protein] -> NADP+ + Palmitoyl-ACP (n-C16:0ACP) | cytosol | 1.3.1.10 | WP_089897765.1 or WP_089898862.1 | -
Enoyl-[acyl-carrier-protein] reductase (NADPH) (n-C14:0) | H+ + NADPH + Trans-Tetradec-2-enoyl-[acyl-carrier protein] -> Myristoyl-ACP (n-C14:0ACP) + NADP+ | cytosol | 2.3.1.86 | WP_089897765.1 or WP_089898862.1 | -
Enoyl-[acyl-carrier-protein] reductase (NADPH) (n-C12:0) | H+ + NADPH + Trans-Dodec-2-enoyl-[acyl-carrier protein] -> Dodecanoyl-ACP (n-C12:0ACP) + NADP+ | cytosol | 2.3.1.86 | WP_089897765.1 or WP_089898862.1 | -
Enoyl-[acyl-carrier-protein] reductase (NADPH) (n-C10:0) | H+ + NADPH + Trans-Dec-2-enoyl-[acyl-carrier protein] -> Decanoyl-ACP (n-C10:0ACP) + NADP+ | cytosol | 2.3.1.86 | WP_089897765.1 or WP_089898862.1 | -
Trans-2-decenoyl-ACP isomerase | Trans-Dec-2-enoyl-[acyl-carrier protein] <-> Cis-dec-3-enoyl-[acyl-carrier protein] (n-C10:1) | cytosol | - | WP_089898868.1 or WP_089905119.1 | -
3-oxoacyl-[acyl-carrier-protein] synthase (n-C12:1) | Cis-dec-3-enoyl-[acyl-carrier protein] (n-C10:1) + H+ + Malonyl-[acyl-carrier protein] -> 3-oxo-cis-dodec-5-enoyl-[acyl-carrier protein] + Acyl carrier protein + CO2 | cytosol | 2.3.1.41 | WP_089897509.1 or WP_089897626.1 or WP_089898865.1 or WP_089899781.1 | -
3-oxoacyl-[acyl-carrier-protein] reductase (n-C12:1) | 3-oxo-cis-dodec-5-enoyl-[acyl-carrier protein] + H+ + NADPH -> (R)-3-hydroxy-cis-dodec-5-enoyl-[acyl-carrier protein] + NADP+ | cytosol | 1.1.1.100 | WP_089898281.1 or WP_089902331.1 or WP_089905951.1 | -
3-hydroxyacyl-[acyl-carrier-protein] dehydratase (n-C12:1) | (R)-3-hydroxy-cis-dodec-5-enoyl-[acyl-carrier protein] -> H2O + Trans-3-cis-5-dodecenoyl-[acyl-carrier protein] | cytosol | 4.2.1.61 | WP_089898868.1 or WP_089905119.1 | -
Enoyl-[acyl-carrier-protein] reductase (NADH) (n-C12:1) | H+ + NADH + Trans-3-cis-5-dodecenoyl-[acyl-carrier protein] -> Cis-dodec-5-enoyl-[acyl-carrier protein] (n-C12:1) + NAD+ | cytosol | 1.3.1.9 | WP_089897765.1 | -
3-oxoacyl-[acyl-carrier-protein] synthase (n-C14:1) | Cis-dodec-5-enoyl-[acyl-carrier protein] (n-C12:1) + H+ + Malonyl-[acyl-carrier protein] -> 3-oxo-cis-myristol-7-eoyl-[acyl-carrier protein] + Acyl carrier protein + CO2 | cytosol | 2.3.1.41 | WP_089897509.1 or WP_089897626.1 or WP_089898865.1 or WP_089899781.1 | -
3-oxoacyl-[acyl-carrier-protein] reductase (n-C14:1) | 3-oxo-cis-myristol-7-eoyl-[acyl-carrier protein] + H+ + NADPH -> (R)-3-hydroxy-cis-myristol-7-eoyl-[acyl-carrier protein] + NADP+ | cytosol | 1.1.1.100 | WP_089898281.1 or WP_089902331.1 or WP_089905951.1 | -
3-hydroxyacyl-[acyl-carrier-protein] dehydratase (n-C14:1) | (R)-3-hydroxy-cis-myristol-7-eoyl-[acyl-carrier protein] -> H2O + Trans-3-cis-7-myristoleoyl-[acyl-carrier protein] | cytosol | 4.2.1.61 | WP_089898868.1 or WP_089905119.1 | -
Enoyl-[acyl-carrier-protein] reductase (NADH) (n-C14:1) | H+ + NADH + Trans-3-cis-7-myristoleoyl-[acyl-carrier protein] -> NAD+ + Cis-tetradec-7-enoyl-[acyl-carrier protein] (n-C14:1) | cytosol | 1.3.1.9 | WP_089897765.1 | -
3-oxoacyl-[acyl-carrier-protein] synthase (n-C16:1) | H+ + Malonyl-[acyl-carrier protein] + Cis-tetradec-7-enoyl-[acyl-carrier protein] (n-C14:1) -> 3-oxo-cis-palm-9-eoyl-[acyl-carrier protein] + Acyl carrier protein + CO2 | cytosol | 2.3.1.41 | WP_089897509.1 or WP_089897626.1 or WP_089898865.1 or WP_089899781.1 | -
3-oxoacyl-[acyl-carrier-protein] reductase (n-C16:1) | 3-oxo-cis-palm-9-eoyl-[acyl-carrier protein] + H+ + NADPH -> (R)-3-hydroxy-cis-palm-9-eoyl-[acyl-carrier protein] + NADP+ | cytosol | 1.1.1.100 | WP_089898281.1 or WP_089902331.1 or WP_089905951.1 | -
3-hydroxyacyl-[acyl-carrier-protein] dehydratase (n-C16:1) | (R)-3-hydroxy-cis-palm-9-eoyl-[acyl-carrier protein] -> H2O + Trans-3-cis-9-palmitoleoyl-[acyl-carrier protein] | cytosol | 4.2.1.61 | WP_089898868.1 or WP_089905119.1 | -
Enoyl-[acyl-carrier-protein] reductase (NADH) (n-C16:1) | H+ + NADH + Trans-3-cis-9-palmitoleoyl-[acyl-carrier protein] -> Cis-hexadec-9-enoyl-[acyl-carrier protein] (n-C16:1) + NAD+ | cytosol | 1.3.1.9 | WP_089897765.1 | -
3-oxoacyl-[acyl-carrier-protein] synthase (n-C18:1) | H+ + Cis-hexadec-9-enoyl-[acyl-carrier protein] (n-C16:1) + Malonyl-[acyl-carrier protein] -> 3-oxo-cis-vacc-11-enoyl-[acyl-carrier protein] + Acyl carrier protein + CO2 | cytosol | 2.3.1.179 | WP_089897509.1 or WP_089897626.1 or WP_089898865.1 or WP_089899781.1 | -
3-oxoacyl-[acyl-carrier-protein] reductase (n-C18:1) | 3-oxo-cis-vacc-11-enoyl-[acyl-carrier protein] + H+ + NADPH -> (R)-3-hydroxy-cis-vacc-11-enoyl-[acyl-carrier protein] + NADP+ | cytosol | 1.1.1.100 | WP_089898281.1 or WP_089902331.1 or WP_089905951.1 | -
3-hydroxyacyl-[acyl-carrier-protein] dehydratase (n-C18:1) | (R)-3-hydroxy-cis-vacc-11-enoyl-[acyl-carrier protein] -> H2O + Trans-3-cis-11-vacceoyl-[acyl-carrier protein] | cytosol | 4.2.1.61 | WP_089898868.1 or WP_089905119.1 | -
Enoyl-[acyl-carrier-protein] reductase (NADH) (n-C18:1) | H+ + NADH + Trans-3-cis-11-vacceoyl-[acyl-carrier protein] -> NAD+ + Cis-octadec-11-enoyl-[acyl-carrier protein] (n-C18:1) | cytosol | 1.3.1.9 | WP_089897765.1 | -
Enoyl-[acyl-carrier-protein] reductase (NADPH) (n-C18:1) | H+ + NADPH + Trans-3-cis-11-vacceoyl-[acyl-carrier protein] -> NADP+ + Cis-octadec-11-enoyl-[acyl-carrier protein] (n-C18:1) | cytosol | 1.3.1.10 | WP_089897765.1 or WP_089898862.1 | -
Enoyl-[acyl-carrier-protein] reductase (NADPH) (n-C16:1) | H+ + NADPH + Trans-3-cis-9-palmitoleoyl-[acyl-carrier protein] -> Cis-hexadec-9-enoyl-[acyl-carrier protein] (n-C16:1) + NADP+ | cytosol | 1.3.1.10 | WP_089897765.1 or WP_089898862.1 | -
Enoyl-[acyl-carrier-protein] reductase (NADPH) (n-C14:1) | H+ + NADPH + Trans-3-cis-7-myristoleoyl-[acyl-carrier protein] -> NADP+ + Cis-tetradec-7-enoyl-[acyl-carrier protein] (n-C14:1) | cytosol | 1.3.1.10 | WP_089897765.1 or WP_089898862.1 | -
Enoyl-[acyl-carrier-protein] reductase (NADPH) (n-C12:1) | H+ + NADPH + Trans-3-cis-5-dodecenoyl-[acyl-carrier protein] -> Cis-dodec-5-enoyl-[acyl-carrier protein] (n-C12:1) + NADP+ | cytosol | 1.3.1.10 | WP_089897765.1 or WP_089898862.1 | -
Enoyl-[acyl-carrier-protein] reductase (NADPH) (n-C8:0) | H+ + NADPH + Trans-Oct-2-enoyl-[acyl-carrier protein] -> NADP+ + Octanoyl-ACP (n-C8:0ACP) | cytosol | 2.3.1.86 | WP_089897765.1 or WP_089898862.1 | -
Enoyl-[acyl-carrier-protein] reductase (NADPH) (n-C6:0) | H+ + NADPH + Trans-Hex-2-enoyl-[acyl-carrier protein] -> Hexanoyl-ACP (n-C6:0ACP) + NADP+ | cytosol | 2.3.1.86 | WP_089897765.1 or WP_089898862.1 | -
Enoyl-[acyl-carrier-protein] reductase (NADPH) (n-C4:0) | But-2-enoyl-[acyl-carrier protein] + H+ + NADPH -> Butyryl-ACP (n-C4:0ACP) + NADP+ | cytosol | 2.3.1.86 | WP_089897765.1 or WP_089898862.1 | -
D-alanine-D-alanine ligase (reversible) | 2 D-Alanine + ATP <-> ADP + D-Alanyl-D-alanine + H+ + Phosphate | cytosol | 6.3.2.4 | WP_089898181.1 | -
UDP-N-acetylmuramoyl-L-alanyl-D-glutamyl-meso-2,6-diaminopimeloyl-D-alanyl-D-alanine synthetase | D-Alanyl-D-alanine + ATP + UDP-N-acetylmuramoyl-L-alanyl-D-gamma-glutamyl-meso-2,6-diaminopimelate -> ADP + H+ + Phosphate + UDP-N-acetylmuramoyl-L-alanyl-D-glutamyl-meso-2,6-diaminopimeloyl-D-alanyl-D-alanine | cytosol | 6.3.2.10 | WP_089898195.1 | -
Phospho-N-acetylmuramoyl-pentapeptide-transferase (meso-2,6-diaminopimelate) | Undecaprenyl phosphate + UDP-N-acetylmuramoyl-L-alanyl-D-glutamyl-meso-2,6-diaminopimeloyl-D-alanyl-D-alanine -> Undecaprenyl-diphospho-N-acetylmuramoyl-L-alanyl-D-glutamyl-meso-2,6-diaminopimeloyl-D-alanyl-D-alanine + UMP | cytosol | 2.7.8.13 | WP_089898193.1 | -
UDP-N-acetylglucosamine-N-acetylmuramyl-(pentapeptide)pyrophosphoryl-undecaprenol N-acetylglucosamine transferase | UDP-N-acetyl-D-glucosamine + Undecaprenyl-diphospho-N-acetylmuramoyl-L-alanyl-D-glutamyl-meso-2,6-diaminopimeloyl-D-alanyl-D-alanine -> H+ + Undecaprenyl-diphospho-N-acetylmuramoyl-(N-acetylglucosamine)-L-ala-D-glu-meso-2,6-diaminopimeloyl-D-ala-D-ala + UDP | cytosol | 2.4.1.227 | WP_089898346.1 | -
Ethanolamine ammonia-lyase | Ethanolamine -> Acetaldehyde + Ammonium | cytosol | 4.3.1.7 | WP_089898378.1 and WP_089898380.1 | -
Fatty-acid-CoA ligase (decanoate transport via vectoral Co-A coupling) | ATP [cytosol] + CoA [cytosol] + Decanoate (n-C10:0) [periplasm] + H+ [periplasm] -> AMP [cytosol] + Decanoyl-CoA (n-C10:0CoA) [cytosol] + H+ [cytosol] + Diphosphate [cytosol] | several | - | WP_089897902.1 or WP_089905777.1 | -
Fatty-acid-CoA ligase (dodecanoate transport via vectoral Co-A coupling) | ATP [cytosol] + CoA [cytosol] + Dodecanoate (n-C12:0) [periplasm] + H+ [periplasm] -> AMP [cytosol] + Dodecanoyl-CoA (n-C12:0CoA) [cytosol] + H+ [cytosol] + Diphosphate [cytosol] | several | - | WP_089897902.1 or WP_089905777.1 | -
Fatty-acid-CoA ligase (tetradecanoate transport via vectoral Co-A coupling) | ATP [cytosol] + CoA [cytosol] + H+ [periplasm] + Tetradecanoate (n-C14:0) [periplasm] -> AMP [cytosol] + H+ [cytosol] + Diphosphate [cytosol] + Tetradecanoyl-CoA (n-C14:0CoA) [cytosol] | several | - | WP_089897902.1 or WP_089905777.1 | -
Fatty-acid-CoA ligase (tetradecenoate transport via vectoral Co-A coupling) | ATP [cytosol] + CoA [cytosol] + H+ [periplasm] + Tetradecenoate (n-C14:1) [periplasm] -> AMP [cytosol] + H+ [cytosol] + Diphosphate [cytosol] + Tetradecenoyl-CoA (n-C14:1CoA) [cytosol] | several | - | WP_089897902.1 | -
Fatty-acid-CoA ligase (hexadecanoate transport via vectoral Co-A coupling) | ATP [cytosol] + CoA [cytosol] + H+ [periplasm] + Hexadecanoate (n-C16:0) [periplasm] -> AMP [cytosol] + H+ [cytosol] + Palmitoyl-CoA (n-C16:0CoA) [cytosol] + Diphosphate [cytosol] | several | - | WP_089897902.1 or WP_089905777.1 | -
Fatty-acid-CoA ligase (hexadecenoate transport via vectoral Co-A coupling) | ATP [cytosol] + CoA [cytosol] + H+ [periplasm] + Hexadecenoate (n-C16:1) [periplasm] -> AMP [cytosol] + H+ [cytosol] + Hexadecenoyl-CoA (n-C16:1CoA) [cytosol] + Diphosphate [cytosol] | several | - | WP_089897902.1 | -
Fatty-acid-CoA thioesterase (hexadecenoate) | H2O + Hexadecenoyl-CoA (n-C16:1CoA) -> CoA + H+ + Hexadecenoate (n-C16:1) | cytosol | - | - | -
Fatty-acid-CoA ligase (octadecanoate transport via vectoral Co-A coupling) | ATP [cytosol] + CoA [cytosol] + H+ [periplasm] + Octadecanoate (n-C18:0) [periplasm] -> AMP [cytosol] + H+ [cytosol] + Diphosphate [cytosol] + Stearoyl-CoA (n-C18:0CoA) [cytosol] | several | - | WP_089897902.1 | -
Fatty-acid-CoA ligase (octadecenoate transport via vectoral Co-A coupling) | ATP [cytosol] + CoA [cytosol] + H+ [periplasm] + Octadecenoate (n-C18:1) [periplasm] -> AMP [cytosol] + H+ [cytosol] + Octadecenoyl-CoA (n-C18:1CoA) [cytosol] + Diphosphate [cytosol] | several | - | WP_089897902.1 | -
Fatty-acid-CoA ligase (hexanoate transport via vectoral Co-A coupling) | ATP [cytosol] + CoA [cytosol] + H+ [periplasm] + Hexanoate (n-C6:0) [periplasm] -> AMP [cytosol] + H+ [cytosol] + Hexanoyl-CoA (n-C6:0CoA) [cytosol] + Diphosphate [cytosol] | several | - | WP_089897902.1 or WP_089905777.1 | -
Fatty-acid-CoA ligase (octanoate transport via vectoral Co-A coupling) | ATP [cytosol] + CoA [cytosol] + H+ [periplasm] + Octanoate (n-C8:0) [periplasm] -> AMP [cytosol] + H+ [cytosol] + Octanoyl-CoA (n-C8:0CoA) [cytosol] + Diphosphate [cytosol] | several | - | WP_089897902.1 or WP_089905777.1 | -
Glucosamine-1-phosphate N-acetyltransferase | Acetyl-CoA + D-Glucosamine 1-phosphate -> N-Acetyl-D-glucosamine 1-phosphate + CoA + H+ | cytosol | 2.3.1.157 | WP_089900020.1 | -
UDP-N-acetylglucosamine diphosphorylase | N-Acetyl-D-glucosamine 1-phosphate + H+ + UTP -> Diphosphate + UDP-N-acetyl-D-glucosamine | cytosol | 2.7.7.23 | WP_089900020.1 | -
UDP-N-acetylglucosamine 1-carboxyvinyltransferase | Phosphoenolpyruvate + UDP-N-acetyl-D-glucosamine -> Phosphate + UDP-N-acetyl-3-O-(1-carboxyvinyl)-D-glucosamine | cytosol | 2.5.1.7 | WP_089905872.1 | -
UDP-N-acetylenolpyruvoylglucosamine reductase | H+ + NADPH + UDP-N-acetyl-3-O-(1-carboxyvinyl)-D-glucosamine -> NADP+ + UDP-N-acetylmuramate | cytosol | 1.3.1.98 | WP_089898183.1 | -
UDP-N-acetylmuramoyl-L-alanine synthetase | L-Alanine + ATP + UDP-N-acetylmuramate -> ADP + H+ + Phosphate + UDP-N-acetylmuramoyl-L-alanine | cytosol | 6.3.2.8 | WP_089898184.1 | -
UDP-N-acetylmuramoyl-L-alanyl-D-glutamate synthetase | ATP + D-Glutamate + UDP-N-acetylmuramoyl-L-alanine -> ADP + H+ + Phosphate + UDP-N-acetylmuramoyl-L-alanyl-D-glutamate | cytosol | 6.3.2.9 | WP_089898190.1 | -
UDP-N-acetylmuramoyl-L-alanyl-D-glutamyl-meso-2,6-diaminopimelate synthetase | Meso-2,6-Diaminoheptanedioate + ATP + UDP-N-acetylmuramoyl-L-alanyl-D-glutamate -> ADP + H+ + Phosphate + UDP-N-acetylmuramoyl-L-alanyl-D-gamma-glutamyl-meso-2,6-diaminopimelate | cytosol | 6.3.2.13 | WP_089898202.1 | -
Alpha-D-glucose cytidylyltransferase | CTP + D-Glucose 1-phosphate + H+ <-> Diphosphate + CDP-glucose | cytosol | 2.7.7.33 | WP_089904456.1 | -
CDP glucose 4 6 dehydratase | CDP-glucose -> H2O + CDP-4-dehydro-6-deoxy-D-glucose | cytosol | 4.2.1.45 | - | -
CDP 4 dehydro 6 deoxyglucose reductase | H+ + NADH + CDP-4-dehydro-6-deoxy-D-glucose -> H2O + NAD+ + CDP-4-dehydro-3-6-dideoxy-D-glucose | cytosol | - | - | -
CDP abequose synthase | H+ + NADH + CDP-4-dehydro-3-6-dideoxy-D-glucose -> NAD+ + CDP-abequose | cytosol | - | - | -
Abequosyl transferase | CDP-abequose + Undecaprenyl diphosphate galactose-rhamnose-mannose -> CDP + H+ + Undecaprenyl diphosphate galactose-rhamnose-mannose-abequose | cytosol | - | - | -
O-antigen Acetyl-Transferase | Acetyl-CoA + Undecaprenyl diphosphate galactose-rhamnose-mannose-abequose -> CoA + Undecaprenyl diphosphate galactose-rhamnose-mannose-abequose-acetyl | cytosol | - | - | -
Glucose-1-phosphate thymidylyltransferase | DTTP + D-Glucose 1-phosphate + H+ -> DTDPglucose + Diphosphate | cytosol | 2.7.7.24 | WP_089904418.1 or WP_089904456.1 | -
DTDPglucose 4,6-dehydratase | DTDPglucose -> DTDP-4-dehydro-6-deoxy-D-glucose + H2O | cytosol | 4.2.1.46 | WP_089904285.1 or WP_089904453.1 or WP_089904508.1 or WP_089904925.1 | -
DTDP-4-dehydrorhamnose 3,5-epimerase | DTDP-4-dehydro-6-deoxy-D-glucose -> DTDP-4-dehydro-6-deoxy-L-mannose | cytosol | 5.1.3.13 | WP_089904412.1 or WP_089904451.1 | -
DTDP-4-dehydrorhamnose reductase | DTDP-4-dehydro-6-deoxy-L-mannose + H+ + NADPH -> DTDP-L-rhamnose + NADP+ | cytosol | 1.1.1.133 | WP_089904415.1 | -
Rhamnosyl transferase | DTDP-L-rhamnose + Undecaprenyl diphosphate galactose -> DTDP + H+ + Undecaprenyl diphosphate galactose-rhamnose | cytosol | - | - | -
Mannosyl transferase | GDP-D-mannose + Undecaprenyl diphosphate galactose-rhamnose -> GDP + H+ + Undecaprenyl diphosphate galactose-rhamnose-mannose | cytosol | - | - | -
UTP-glucose-1-phosphate uridylyltransferase (irreversible) | D-Glucose 1-phosphate + H+ + UTP -> Diphosphate + UDPglucose | cytosol | 2.7.7.9 | WP_089901785.1 or WP_089904098.1 | -
UDPglucose 6-dehydrogenase | H2O + 2 NAD+ + UDPglucose -> 3 H+ + 2 NADH + UDP-D-glucuronate | cytosol | 1.1.1.22 | WP_089904342.1 | -
Glutamine-fructose-6-phosphate transaminase | D-Fructose 6-phosphate + L-Glutamine -> D-Glucosamine 6-phosphate + L-Glutamate | cytosol | 2.6.1.16 | WP_089900023.1 | -
Phosphoglucosamine mutase | D-Glucosamine 1-phosphate <-> D-Glucosamine 6-phosphate | cytosol | 5.4.2.10 | WP_089904065.1 | -
Glutamate racemase | D-Glutamate <-> L-Glutamate | cytosol | 5.1.1.3 | WP_089897816.1 | -
Mannose-1-phosphate guanylyltransferase (GDP) | GDP + H+ + D-Mannose 1-phosphate -> GDP-D-mannose + Phosphate | cytosol | 2.7.7.22 | WP_089904369.1 | -
Myo-inositol 1-phosphatase | H2O + 1D-myo-Inositol 1-phosphate -> Myo-Inositol + Phosphate | cytosol | 3.1.3.25 | WP_089904126.1 or WP_089904891.1 or WP_089905445.1 | -
Undecaprenyl-diphosphatase | H2O + Undecaprenyl diphosphate -> H+ + Phosphate + Undecaprenyl phosphate | cytosol | - | WP_089901742.1 | -
Undecaprenol-phosphate galactosephosphotransferase | 2 H+ + Undecaprenyl phosphate + UDPgalactose -> UMP + Undecaprenyl diphosphate galactose | cytosol | - | - | -

Subsystem: Cell Envelope Biosynthesis